# Methane metabolism - Bengtsoniella intestinalis
KEGG pathway bie00680
Organism: Bengtsoniella intestinalis (Prokaryotes > Bacteria > Clostridia > Bengtsoniella)
Genes are placed on KEGG's reference pathway by orthology. The organism may not use every step.
Only part of this genome's gene assignments is listed here.
Class: Metabolism > Energy metabolism

Methane is metabolized principally by methanotrophs and methanogens in the global carbon cycle. Methanotrophs consume methane as the only source of carbon, while methanogens produce methane as a metabolic byproduct. Methylotrophs, which are microorganisms that can obtain energy for growth by oxidizing one-carbon compounds, such as methanol and methane, are situated between methanotrophs and methanogens. Methanogens can obtain energy for growth by converting a limited number of substrates to methane under anaerobic conditions. Three types of methanogenic pathways are known: CO2 to methane, methanol to methane, and acetate to methane. Methanogens use 2-mercaptoethanesulfonate (CoM; coenzyme M) as the terminal methyl carrier in methanogenesis and have four enzymes for CoM biosynthesis. Coenzyme B-Coenzyme M heterodisulfide reductase (Hdr), requiring for the final reaction steps of methanogenic pathway, is divided into two types: cytoplasmic HdrABC in most methanogens and membrane-bound HdrED in Methanosarcina species. In methanotrophs and methyltrophs methane is oxidized to form formaldehyde, which is at the diverging point for further oxidation to CO2 for energy source and assimilation for biosynthesis. There are three pathways that convert formaldehyde to C2 or C3 compounds: serine pathway, ribulose monophosphate pathway, and xylulose monophosphate pathway. The first two pathways are found in prokaryotes and the third is found in yeast. As a special case of methylotrophs, various amines can be used as carbon sources in trimethylamine metabolism.

Serine biosynthesis, glycerate-3P => serine (module M00020, complete in this genome):
Step 1: 3-Phospho-D-glycerate => 3-Phosphonooxypyruvate. 3-Phospho-D-glycerate + NAD+ <=> 3-Phosphonooxypyruvate + NADH + H+ (R01513, EC 1.1.1.95). Catalysed by D-3-phosphoglycerate dehydrogenase / 2-oxoglutarate reductase: RFF05_15475.
Step 2: 3-Phosphonooxypyruvate => O-Phospho-L-serine. O-Phospho-L-serine + 2-Oxoglutarate <=> 3-Phosphonooxypyruvate + L-Glutamate (R04173, EC 2.6.1.52). Catalysed by phosphoserine aminotransferase: serC (RFF05_17540).
Step 3: O-Phospho-L-serine => L-Serine. O-Phospho-L-serine + H2O <=> L-Serine + Orthophosphate (R00582, EC 3.1.3.3). Catalysed by phosphoserine / homoserine phosphotransferase: thrH (RFF05_17520).

Further reactions:
  Glycine => L-Serine. 5,10-Methylenetetrahydrofolate + Glycine + H2O <=> Tetrahydrofolate + L-Serine (R00945, EC 2.1.2.1). Catalysed by glycine hydroxymethyltransferase: glyA (RFF05_03270).
  2-Phospho-D-glycerate <=> Phosphoenolpyruvate. 2-Phospho-D-glycerate <=> Phosphoenolpyruvate + H2O (R00658, EC 4.2.1.11). Catalysed by enolase 1/2/3: eno (RFF05_16890).
  Acetyl phosphate <=> Acetyl-CoA. Acetyl-CoA + Orthophosphate <=> CoA + Acetyl phosphate (R00230, EC 2.3.1.8). Catalysed by phosphate acetyltransferase: pta (RFF05_10405).
  D-Fructose 6-phosphate => D-Fructose 1,6-bisphosphate. ATP + D-Fructose 6-phosphate <=> ADP + D-Fructose 1,6-bisphosphate (R00756, EC 2.7.1.11). Catalysed by ATP-dependent phosphofructokinase / diphosphate-dependent phosphofructokinase: RFF05_01645.
  Methanol => 2-(Methylthio)ethanesulfonate. Methanol + Coenzyme M <=> 2-(Methylthio)ethanesulfonate + H2O (R09098, EC 2.1.1.246). Catalysed by [methyl-Co(III) methanol/glycine betaine-specific corrinoid protein]:coenzyme M methyltransferase: RFF05_13435.
  L-Serine => 5,10-Methylenetetrahydromethanopterin. L-Serine + 5,6,7,8-Tetrahydromethanopterin <=> 5,10-Methylenetetrahydromethanopterin + Glycine + H2O (R09099, EC 2.1.2.1). Catalysed by glycine hydroxymethyltransferase: glyA.
  2-Phospho-D-glycerate <=> 3-Phospho-D-glycerate (R01518, EC 5.4.2.12). Catalysed by 2,3-bisphosphoglycerate-independent phosphoglycerate mutase: gpmI (RFF05_10700).

Modules complete in this genome:
  Serine biosynthesis, glycerate-3P => serine (M00020)
